Organism: Chenopodium quinoa
Source: MapMan bin assignment (PLAZA 5.0)

Genes assigned to this bin (6):
LOC110683002, LOC110700711, LOC110715783, LOC110726335, LOC110730074, LOC110732651

MapMan bin: Cell cycle organisation > DNA replication > elongation > single-stranded-DNA binding RPA complex > component RPA1
Identifier: 13.2.3.5.1
Parent bin: Cell cycle organisation > DNA replication > elongation > single-stranded-DNA binding RPA complex
